MapMan bin: Photosynthesis > calvin cycle > ribulose-1,5-bisphosphat carboxylase/oxygenase (RuBisCo) activity > RuBisCo regulation > lysine N-methyltransferase (RbcMT)
Species: Oryza sativa ssp. indica
Database: MapMan bin assignment (PLAZA 5.0)
Identifier: 1.2.1.3.1
Parent bin: Photosynthesis > calvin cycle > ribulose-1,5-bisphosphat carboxylase/oxygenase (RuBisCo) activity > RuBisCo regulation

Genes assigned to this bin (1):
- OsR498G0917436000.01
